adenine and adenosine salvage VI

Organism: Quercus lobata
Source: ValleyoakCyc enzyme list, placed on PMN pathways by enzyme name (computationally predicted pathway/genome database)

Reaction steps:
1. adenosine + ATP => H+ + AMP + ADP (EC 2.7.1.20; ADENOSINE-KINASE-RXN)
   enzyme: adenosine kinase, encoded by QL07P044072, QL08P055338

Genes (2): QL07P044072, QL08P055338

Identifier: PWY-6619
Pathway class: Adenine and Adenosine Salvage
Evidence in the reference record: computational

Summary (from the reference record of this pathway):
Adenosine nucleotides can be synthesized de novo. In that route AMP (AMP) is synthesized via inosine-5'-phosphate (IMP) and adenylo-succinate, which is converted to AMP by the action of adenylosuccinate lyase (see adenosine nucleotides de novo biosynthesis). Note that the free base adenine or the ribonucleoside adenosine are not produced via the de novo pathway. Many organisms can also recycle adenosine nucleotides by a combination of degradation and salvage pathways. The degradation pathways are responsible for the conversion of the nucleotides to the nucleoside (adenosine) and free base form (adenine), and further degradation to compounds that can be catabolized to basic building blocks (for example, see adenosine nucleotides degradation II). However, both adenosine and adenine can be salvaged by certain enzymes, and be converted back to nucleotide form. The enzyme adenosine kinase (EC 2.7.1.20) can phosphorylate adenosine directly to the mono-nucleotide AMP. The enzyme has been described in bacteria, yeast, plants and animals [PMID 5092557, 8577746, 11115893, 16511094, 17869216, 19329636]. Other routes from adenosine to AMP involve two steps, and are described in adenine and adenosine salvage I and adenine and adenosine salvage II. Either of these routes enables the organism to salvage the degradation products of adenosine nucleotides, and recycle them back to nucleotide form.
